Glycerophospholipid metabolism in Mycolicibacterium chlorophenolicum

Class: Membrane lipid metabolism. Proteins placed by automatic annotation (unreviewed entries).

Member: glycerol-3-phosphate dehydrogenase [NAD(P)(+)] (EC 1.1.1.94); glycerol-3-phosphate dehydrogenase (NAD(+)) (EC 1.1.1.8). Genes: gpsA_2 (MCHLDSM_03106, A0A0J6W5S5), gpsA_1 (MCHLDSM_02494, A0A0J6Z1M1)
  sn-glycerol 3-phosphate + NAD(+) = dihydroxyacetone phosphate + NADH + H(+) [RHEA:11092]
  sn-glycerol 3-phosphate + NADP(+) = dihydroxyacetone phosphate + NADPH + H(+) [RHEA:11096]
